L-histidine degradation into L-glutamate in Rhizobium sophorae

Class: Amino-acid degradation. Proteins placed by automatic annotation (unreviewed entries).

Sub-pathway: N-formimidoyl-L-glutamate from L-histidine
Step 1 of 3: histidine ammonia-lyase (EC 4.3.1.3). Genes: hutH (G9X64_04285, A0A7Y3S2D3)
  L-histidine = trans-urocanate + NH4(+) [RHEA:21232]
Step 2 of 3: urocanate hydratase (EC 4.2.1.49). Genes: hutU (G9X64_04295, A0A7Y3S2B6), G9X64_17455 (A0A7Y3S9D5)
  4-imidazolone-5-propanoate = trans-urocanate + H2O [RHEA:13101]
Step 3 of 3: imidazolonepropionase (EC 3.5.2.7). Genes: hutI (G9X64_04280, A0A7Y3S2A3)
  4-imidazolone-5-propanoate + H2O = N-formimidoyl-L-glutamate [RHEA:23660]
